One subsystem of 16bestgem Chordaria linearis, a genome-scale metabolic model of Chordaria linearis: 8 reactions and 53 genes.

reaction | equation | compartment | EC | gene rule | PMID
CDPREDUCT-RXN | CDP + a reduced thioredoxin -> dCDP + an oxidized thioredoxin + H2O | cytosol | - | (C_linearis_contig86_16233_1) or (C_linearis_contig101_762_1 and C_linearis_contig101_763_1) or (C_linearis_contig9_16748_1) or (C_linearis_contig6_13161_1) or (C_linearis_contig39_9583_1) or (C_linearis_contig57_12672_1) or (C_linearis_contig48_11253_1) or (C_linearis_contig101_762_1) or (C_linearis_contig13_2449_1 and C_linearis_contig39_9583_1) or (C_linearis_contig57_12672_1 and C_linearis_contig6_13161_1 and C_linearis_contig86_16233_1) or (C_linearis_contig26_6671_1) or (C_linearis_contig13_2449_1) or (C_linearis_contig57_12672_1 and C_linearis_contig86_16233_1) | -
nucleoside diphosphate kinase | ATP + dCDP -> ADP + dCTP | cytosol | - | (C_linearis_contig4_9945_1) or (C_linearis_contig69_14296_1) or (C_linearis_contig48_11241_1) or (C_linearis_contig10_466_1) or (C_linearis_contig6_13161_1) or (C_linearis_contig8_15579_1) or (C_linearis_contig7_14565_1) or (C_linearis_contig69_14227_1) or (C_linearis_contig48_11241_1 and C_linearis_contig4_9945_1) or (C_linearis_contig10_623_1) or (C_linearis_contig16_3693_1) or (C_linearis_contig11_1340_1) or (C_linearis_contig37_9355_1) or (C_linearis_contig4_9928_1) or (C_linearis_contig24_6139_1) or (C_linearis_contig57_12672_1) or (C_linearis_contig7_14344_1) or (C_linearis_contig86_16233_1) or (C_linearis_contig7_14344_1 and C_linearis_contig37_9355_1) or (C_linearis_contig57_12672_1 and C_linearis_contig86_16233_1) or (C_linearis_contig57_12672_1 and C_linearis_contig6_13161_1 and C_linearis_contig86_16233_1) or (C_linearis_contig10_466_1 and C_linearis_contig69_14227_1) or (C_linearis_contig11_1338_1) | -
UDPREDUCT-RXN | UDP + a reduced thioredoxin -> dUDP + an oxidized thioredoxin + H2O | cytosol | - | (C_linearis_contig86_16233_1) or (C_linearis_contig48_11253_1) or (C_linearis_contig57_12672_1) or (C_linearis_contig39_9583_1) or (C_linearis_contig6_13161_1) or (C_linearis_contig101_762_1) or (C_linearis_contig9_16748_1) or (C_linearis_contig57_12672_1 and C_linearis_contig6_13161_1 and C_linearis_contig86_16233_1) or (C_linearis_contig26_6671_1) or (C_linearis_contig101_762_1 and C_linearis_contig101_763_1) or (C_linearis_contig13_2449_1) or (C_linearis_contig57_12672_1 and C_linearis_contig86_16233_1) or (C_linearis_contig13_2449_1 and C_linearis_contig39_9583_1) | -
nucleoside diphosphate kinase | ATP + dUDP -> ADP + dUTP | cytosol | - | (C_linearis_contig37_9355_1) or (C_linearis_contig6_13161_1) or (C_linearis_contig16_3693_1) or (C_linearis_contig7_14344_1) or (C_linearis_contig57_12672_1) or (C_linearis_contig48_11241_1) or (C_linearis_contig69_14227_1) or (C_linearis_contig10_623_1) or (C_linearis_contig10_466_1) or (C_linearis_contig69_14296_1) or (C_linearis_contig86_16233_1) or (C_linearis_contig24_6139_1) or (C_linearis_contig57_12672_1 and C_linearis_contig6_13161_1 and C_linearis_contig86_16233_1) or (C_linearis_contig10_466_1 and C_linearis_contig69_14227_1) or (C_linearis_contig48_11241_1 and C_linearis_contig4_9945_1) or (C_linearis_contig7_14344_1 and C_linearis_contig37_9355_1) or (C_linearis_contig11_1338_1) or (C_linearis_contig4_9928_1) or (C_linearis_contig11_1340_1) or (C_linearis_contig4_9945_1) or (C_linearis_contig57_12672_1 and C_linearis_contig86_16233_1) or (C_linearis_contig8_15579_1) or (C_linearis_contig7_14565_1) | -
nucleotide diphosphatase | dUTP + H2O -> H+ + dUMP + diphosphate | cytosol | - | (C_linearis_contig1_276_1) or (C_linearis_contig53_12212_1) or (C_linearis_contig38_9490_1) or (C_linearis_contig59_12916_1) or (C_linearis_contig53_12211_1) or (C_linearis_contig1_324_1) or (C_linearis_contig64_13713_1) or (C_linearis_contig103_834_1) or (C_linearis_contig2_4895_1) or (C_linearis_contig17_3873_1) or (C_linearis_contig19_4487_1) or (C_linearis_contig99_17186_1) or (C_linearis_contig39_9654_1) or (C_linearis_contig56_12563_1) or (C_linearis_contig5_11595_1) or (C_linearis_contig1_40_1) or (C_linearis_contig89_16417_1) or (C_linearis_contig48_11326_1) or (C_linearis_contig56_12581_1) or (C_linearis_contig4_10051_1) | -
5,10-Methylenetetrahydrofolate:dUMP C-methyltransferase | a 5,10-methylenetetrahydrofolate + dUMP -> a 7,8-dihydrofolate + dTMP | cytosol | - | (C_linearis_contig16_3704_1) or (C_linearis_contig3_7753_1) or (C_linearis_contig15_3281_1) or (C_linearis_contig10_651_1) or (C_linearis_contig44_10787_1) or (C_linearis_contig9_16713_1) | -
ATP:dTMP phosphotransferase | ATP + dTMP -> ADP + dTDP | cytosol | - | (C_linearis_contig112_1543_1) or (C_linearis_contig31_8381_1) | -
nucleoside diphosphate kinase | ATP + dTDP -> dTTP + ADP | cytosol | - | (C_linearis_contig4_9928_1) or (C_linearis_contig69_14296_1) or (C_linearis_contig10_623_1) or (C_linearis_contig48_11241_1) or (C_linearis_contig24_6139_1) or (C_linearis_contig57_12672_1 and C_linearis_contig86_16233_1) or (C_linearis_contig4_9945_1) or (C_linearis_contig6_13161_1) or (C_linearis_contig10_466_1) or (C_linearis_contig7_14344_1) or (C_linearis_contig69_14227_1) or (C_linearis_contig48_11241_1 and C_linearis_contig4_9945_1) or (C_linearis_contig10_466_1 and C_linearis_contig69_14227_1) or (C_linearis_contig7_14344_1 and C_linearis_contig37_9355_1) or (C_linearis_contig16_3693_1) or (C_linearis_contig57_12672_1 and C_linearis_contig6_13161_1 and C_linearis_contig86_16233_1) or (C_linearis_contig86_16233_1) or (C_linearis_contig57_12672_1) or (C_linearis_contig11_1338_1) or (C_linearis_contig37_9355_1) or (C_linearis_contig11_1340_1) or (C_linearis_contig8_15579_1) or (C_linearis_contig7_14565_1) | -

Genes: C_linearis_contig86_16233_1, C_linearis_contig101_762_1, C_linearis_contig101_763_1, C_linearis_contig9_16748_1, C_linearis_contig6_13161_1, C_linearis_contig39_9583_1, C_linearis_contig57_12672_1, C_linearis_contig48_11253_1, C_linearis_contig13_2449_1, C_linearis_contig26_6671_1, C_linearis_contig4_9945_1, C_linearis_contig69_14296_1, C_linearis_contig48_11241_1, C_linearis_contig10_466_1, C_linearis_contig8_15579_1, C_linearis_contig7_14565_1, C_linearis_contig69_14227_1, C_linearis_contig10_623_1, C_linearis_contig16_3693_1, C_linearis_contig11_1340_1, C_linearis_contig37_9355_1, C_linearis_contig4_9928_1, C_linearis_contig24_6139_1, C_linearis_contig7_14344_1, C_linearis_contig11_1338_1, C_linearis_contig112_1543_1, C_linearis_contig31_8381_1, C_linearis_contig1_276_1, C_linearis_contig53_12212_1, C_linearis_contig38_9490_1, C_linearis_contig59_12916_1, C_linearis_contig53_12211_1, C_linearis_contig1_324_1, C_linearis_contig64_13713_1, C_linearis_contig103_834_1, C_linearis_contig2_4895_1, C_linearis_contig17_3873_1, C_linearis_contig19_4487_1, C_linearis_contig99_17186_1, C_linearis_contig39_9654_1, C_linearis_contig56_12563_1, C_linearis_contig5_11595_1, C_linearis_contig1_40_1, C_linearis_contig89_16417_1, C_linearis_contig48_11326_1, C_linearis_contig56_12581_1, C_linearis_contig4_10051_1, C_linearis_contig16_3704_1, C_linearis_contig3_7753_1, C_linearis_contig15_3281_1, C_linearis_contig10_651_1, C_linearis_contig44_10787_1, C_linearis_contig9_16713_1

Subsystem: pyrimidine deoxyribonucleotides de novo biosynthesis I